# Cornified envelope formation - Bifidobacterium fermentum
KEGG pathway bfk04382
Organism: Bifidobacterium fermentum (Prokaryotes > Bacteria > Actinomycetota > Bifidobacterium)
Projected from a reference pathway through KEGG orthologs, so not all of it need apply to this organism.
Class: Organismal Systems > Development and regeneration

Genes
* QN062_08570: glycoside hydrolase family 30 beta sandwich domain-containing protein [K01201; EC 3.2.1.45]
* QN062_04960: C1 family peptidase [K01372; EC 3.4.22.40]
